Pathway: DNA replication - Trichoderma asperellum
KEGG pathway tasp03030
Organism: Trichoderma asperellum (Eukaryotes > Fungi > Ascomycetes > Sordariomycetes)
Projected from a reference pathway through KEGG orthologs, so not all of it need apply to this organism.
Class: Genetic Information Processing > Replication and repair

[Genes]
* MCM5 (36612026): DNA replication licensing factor MCM5 [K02209; EC 5.6.2.3]
* MCM7 (36609979): DNA replication licensing factor MCM7 [K02210; EC 5.6.2.3]
* TrAFT101_001628 (36607918): DNA replication licensing factor MCM4 [K02212; EC 5.6.2.3]
* TrAFT101_011150 (36611097): DNA polymerase alpha subunit A [K02320; EC 2.7.7.7]
* TrAFT101_008765 (36608089): DNA polymerase alpha subunit B [K02321]
* POL2 (36607774): DNA polymerase epsilon subunit 1 [K02324; EC 2.7.7.7]
* TrAFT101_004172 (36611412): DNA polymerase epsilon subunit 2 [K02325; EC 2.7.7.7]
* POL3 (36608265): DNA polymerase delta subunit 1 [K02327; EC 2.7.7.7]
* TrAFT101_008917 (36608206): DNA polymerase delta subunit 2 [K02328]
* MCM2 (36607654): DNA replication licensing factor MCM2 [K02540; EC 5.6.2.3]
* TrAFT101_001345 (36611852): DNA replication licensing factor MCM3 [K02541; EC 5.6.2.3]
* TrAFT101_005140 (36610893): DNA replication licensing factor MCM6 [K02542; EC 5.6.2.3]
* TrAFT101_003221 (36607627): DNA primase small subunit [K02684; EC 2.7.7.102]
* TrAFT101_009190 (36611152): DNA primase large subunit [K02685]
* TrAFT101_004977 (36614084): ribonuclease HI [K03469; EC 3.1.26.4]
* TrAFT101_010013 (36616380): ribonuclease HI [K03469; EC 3.1.26.4]
* TrAFT101_005148 (36612308): DNA polymerase delta subunit 3 [K03504]
* TrAFT101_003559 (36614143): DNA polymerase delta subunit 4 [K03505]
* FEN1 (36607638): flap endonuclease-1 [K04799; EC 3.1.-.-]
* PCN1 (36610310): proliferating cell nuclear antigen [K04802]
* TrAFT101_006881 (36610994): replication factor A1 [K07466]
* TrAFT101_000928 (36611629): replication factor A2 [K10739]
* TrAFT101_008283 (36618052): replication factor A3 [K10740]
* TrAFT101_007748 (36610958): DNA replication ATP-dependent helicase/nuclease Dna2 [K10742; EC 5.6.2.3, 3.1.-.-]
* TrAFT101_005095 (36613607): ribonuclease H2 subunit A [K10743; EC 3.1.26.4]
* TrAFT101_005141 (36608715): ribonuclease H2 subunit C [K10745]
* TrAFT101_010394 (36609533): DNA ligase 1 [K10747; EC 6.5.1.1, 6.5.1.6, 6.5.1.7]
* TrAFT101_002011 (36618888): replication factor C subunit 1 [K10754]
* RFC4 (36608088): replication factor C subunit 2/4 [K10755]
* RFC2 (36618586): replication factor C subunit 2/4 [K10755]
* TrAFT101_002009 (36614721): replication factor C subunit 3/5 [K10756]
* TrAFT101_003564 (90966376): replication factor C subunit 3/5 [K10756]
